MapMan bin: RNA biosynthesis > RNA polymerase I-dependent transcription > transcription initiation factor (BRP1)
Species: Magnolia biondii
Database: MapMan bin assignment (PLAZA 5.0)
Identifier: 15.2.2
Parent bin: RNA biosynthesis > RNA polymerase I-dependent transcription

Genes assigned to this bin (1):
- MBI16_g37743_MAGBIO
